EMBL GEMs Belnapia moabensis DSM 16746: Glycerolipid metabolism
Organism: Belnapia moabensis DSM 16746
3 reactions and 4 genes.
The model file names no subsystems; reactions are grouped by the subsystem or pathway that their identifiers have in BiGG, VMH, KEGG or MetaCyc, so a group may be only a fragment of its pathway.

- D-Glyceraldehyde + H+ + NADPH -> Glycerol + NADP+ in the cytosol. Alcohol dehydrogenase  glycerol  NADP (EC 1.1.1.72), encoded by WP_043338799.1 or WP_043340084.1.
- ATP + Dihydroxyacetone -> ADP + Dihydroxyacetone phosphate + H+ in the cytosol. Dihydroxyacetone kinase (EC 2.7.1.29), encoded by WP_043334849.1.
- D-Glyceraldehyde + H2O + NAD+ -> (R)-Glycerate + 2 H+ + NADH in the cytosol. D-Glyceraldehyde dehydrogenase (EC 1.2.1.3), encoded by WP_084112273.1.

Genes: WP_043338799.1, WP_043340084.1, WP_043334849.1, WP_084112273.1